A KEGG organism pathway
Organism: Rhodoluna lacicola (Prokaryotes > Bacteria > Actinomycetota > Rhodoluna)
Projected from a reference pathway through KEGG orthologs, so not all of it need apply to this organism.

Reactions:
* Dolichyl phosphate D-mannose + [Protein]-L-serine => (Man)1 (Ser/Thr)1. Dolichyl phosphate D-mannose + [Protein]-L-serine <=> Dolichyl phosphate + G13027 (R07620, EC 2.4.1.109). Catalysed by dolichyl-phosphate-mannose-protein mannosyltransferase: Rhola_00010250.

Name of this pathway: Mannose type O-glycan biosynthesis - Rhodoluna lacicola
KEGG pathway rla00515
Class: Metabolism > Glycan biosynthesis and metabolism

Biosynthesis of mammalian O-mannosyl glycans is initiated by the transfer of mannose from mannose-P-Dol to serine or threonine residue, followed by extensions with N-acetylglucosamine (GlcNAc) and galactose (Gal) to generate core M1, M2 and M3 glycans. Core M1 and M2 glycans can then be further attached by fucose residues, sialic acid terminals and sulfatded glucuroinc acid terminals. Core M3 glycan is involved in the synthesis of alpha-dystroglycan, a heavily glycosylated protein found in muscle and brain tissues. Core M3 glycan contains a tandem repeat of ribitol 5-phosphate (Rbo5P) and -alpha3-GlcA-beta3-Xyl- repeating structures. Defects of genes encoding core glycans and modified core M3 glycans are associated with various congenital diseases, such as muscular dystrophies caused by reduced O-mannosylation of alpha-dystroglycan in skeletal muscles.
